Organism: Candidatus Methylopumilus planktonicus. Proteins placed by automatic annotation (unreviewed entries).

Member: molybdopterin synthase (EC 2.8.1.12). Genes: moaE (BN1208_0737, A0A0D6EWG8)
  2 [molybdopterin-synthase sulfur-carrier protein]-C-terminal-Gly-aminoethanethioate + cyclic pyranopterin phosphate + H2O = molybdopterin + 2 [molybdopterin-synthase sulfur-carrier protein]-C-terminal Gly-Gly + 2 H(+) [RHEA:26333]
Member: molybdopterin adenylyltransferase (EC 2.7.7.75). Genes: mogA (BN1208_1116, A0A0D6EWJ3)
  molybdopterin + ATP + H(+) = adenylyl-molybdopterin + diphosphate [RHEA:31331]
Member: molybdopterin molybdotransferase (EC 2.10.1.1). Genes: moeA (BN1208_1198, A0A0D6EXU4)
  adenylyl-molybdopterin + molybdate = Mo-molybdopterin + AMP + H(+) [RHEA:35047]
Member: GTP 3',8-cyclase (EC 4.1.99.22). Genes: moaA (BN1208_1196, A0A0D6EX64)
  GTP + AH2 + S-adenosyl-L-methionine = (8S)-3',8-cyclo-7,8-dihydroguanosine 5'-triphosphate + 5'-deoxyadenosine + L-methionine + A + H(+) [RHEA:49576]
Member: cyclic pyranopterin monophosphate synthase (EC 4.6.1.17). Genes: moaC (BN1208_0143, A0A0D6EUB8)
  (8S)-3',8-cyclo-7,8-dihydroguanosine 5'-triphosphate = cyclic pyranopterin phosphate + diphosphate [RHEA:49580]
Other members. Genes: BN1208_0136 (A0A0D6EUU4), BN1208_0736 (A0A0D6EVG8)

Pathway: molybdopterin biosynthesis (cofactor biosynthesis) in Candidatus Methylopumilus planktonicus.
